L-threonine biosynthesis in Lactobacillus ultunensis DSM 16047

Class: Amino-acid biosynthesis. Proteins placed by automatic annotation (unreviewed entries).

Sub-pathway: L-threonine from L-aspartate
Step 1 of 5: aspartate kinase (EC 2.7.2.4). Genes: HMPREF0548_0087 (C2EK91), HMPREF0548_0905 (C2EMK9)
  L-aspartate + ATP = 4-phospho-L-aspartate + ADP [RHEA:23776]
Step 2 of 5: aspartate-semialdehyde dehydrogenase (EC 1.2.1.11). Genes: asd (HMPREF0548_0912, C2EML6)
  L-aspartate 4-semialdehyde + phosphate + NADP(+) = 4-phospho-L-aspartate + NADPH + H(+) [RHEA:24284]
Step 3 of 5: homoserine dehydrogenase (EC 1.1.1.3). Genes: HMPREF0548_0085 (C2EK89)
  L-homoserine + NADP(+) = L-aspartate 4-semialdehyde + NADPH + H(+) [RHEA:15761]
Step 4 of 5: homoserine kinase (EC 2.7.1.39). Genes: thrB (HMPREF0548_0084, C2EK88)
  L-homoserine + ATP = O-phospho-L-homoserine + ADP + H(+) [RHEA:13985]
